Coenzyme A biosynthesis in Sphingorhabdus rigui

Class: Cofactor biosynthesis. Proteins placed by automatic annotation (unreviewed entries).

Sub-pathway: CoA from (R)-pantothenate
Step 1 of 5: pantothenate kinase (EC 2.7.1.33). Genes: coaX (GGR91_000988, A0A840B0L1)
  (R)-pantothenate + ATP = (R)-4'-phosphopantothenate + ADP + H(+) [RHEA:16373]
Step 3 of 5: phosphopantothenoylcysteine decarboxylase (EC 4.1.1.36); phosphopantothenate--cysteine ligase (CTP) (EC 6.3.2.5). Genes: coaBC (GGR91_001646, A0A840AZ53)
  N-[(R)-4-phosphopantothenoyl]-L-cysteine + H(+) = (R)-4'-phosphopantetheine + CO2 [RHEA:16793]
  (R)-4'-phosphopantothenate + L-cysteine + CTP = N-[(R)-4-phosphopantothenoyl]-L-cysteine + CMP + diphosphate + H(+) [RHEA:19397]
Step 4 of 5: pantetheine-phosphate adenylyltransferase (EC 2.7.7.3). Genes: coaD (GGR91_001898, A0A840B420)
  (R)-4'-phosphopantetheine + ATP + H(+) = 3'-dephospho-CoA + diphosphate [RHEA:19801]
Step 5 of 5: dephospho-CoA kinase (EC 2.7.1.24). Genes: coaE (GGR91_002040, A0A840B3N3)
  3'-dephospho-CoA + ATP = ADP + CoA + H(+) [RHEA:18245]
